A KEGG organism pathway
Organism: Jeotgalibaca sp. PTS2502 (Prokaryotes > Bacteria > Bacilli > Jeotgalibaca)
Derived from the reference map by orthology, which does not show that the pathway is active here.

[Interactions and regulation (reference wiring, genes placed by orthology)]
  beta-Lactam antibiotics inhibits BW721_03705 [mrcA], BW721_02680 [pbp1b] and BW721_05450 [pbp2A].

[Genes]
  BW721_08770: hypothetical protein [K01207; EC 3.2.1.52]
  BW721_03705: hypothetical protein [K05366; EC 2.4.99.28, 3.4.16.4]
  BW721_02680: hypothetical protein [K03693]
  BW721_05450: hypothetical protein [K12555; EC 2.4.99.28, 3.4.16.4]

Name of this pathway: beta-Lactam resistance - Jeotgalibaca sp. PTS2502
KEGG pathway jep01501
Class: Human Diseases > Drug resistance: antimicrobial
